ADAM12
Organism: Bos taurus

Receptors in cell-cell communication lists:
ITGA9: listed by ConnectomeDB2025; inferred from the human pair; PMID 10944520
ITGB1 (Integrin beta-1): listed by ConnectomeDB2025; inferred from the human pair; PMID 10944520
SDC4: listed by ConnectomeDB2025; inferred from the human pair; PMID 12509413